One subsystem of 1891644.4 (emmamglass/ProbioticsAndWomensHealth), a genome-scale metabolic model of Epidermidibacterium keratini: 6 reactions and 12 genes.
The model file names no subsystems; reactions are grouped by the subsystem or pathway that their identifiers have in BiGG, VMH, KEGG or MetaCyc, so a group may be only a fragment of its pathway.
Gene identifiers with a prefix, such as eke:EK0264_08710, appear to be sequence matches in KEGG and can belong to other species.

1. 2-Dehydro-3-deoxy-D-gluconate:NAD+ 5-oxidoreductase, EC 1.1.1.125, 1.1.1.127
   NAD + 2-keto-3-deoxygluconate <=> 2,5-Diketo-3-deoxy-D-gluconate + NADH + H+  (cytosol)
   Genes: eke:EK0264_08710 or dti:Desti_1996 or noy:EXE57_04805 or ecog:FIV45_00745

2. 2,5-dioxopentanoate:NADP+ 5-oxidoreductase, EC 1.2.1.26, 1.2.1.3
   2,5-Dioxopentanoate + H2O + NADP <=> NADPH + 2-Oxoglutarate + 2 H+  (cytosol)
   Genes: nml:Namu_4544 or eke:EK0264_04455 or psea:WY02_17810 or eke:EK0264_18985

3. D-xylose:NADP+ 1-oxidoreductase, EC 1.1.1.179
   beta-D-Xylose + NADP <=> D-Xylonolactone + NADPH + H+  (cytosol)
   Genes: ppy:PPE_00921

4. D-Xylonolactone lactonohydrolase, EC 3.1.1.68
   H2O + D-Xylonolactone <=> D-Xylonate + H+  (cytosol)
   Genes: vap:Vapar_1040

5. GALU, EC 2.7.7.9
   UTP + Glucose-1-phosphate <=> PPi + UDP-glucose  (cytosol)
   Genes: eke:EK0264_13355

6. 2,3-cis-polyol(DPN) dehydrogenase (C3-5), EC 1.1.1.9
   Xylitol + NAD <=> D-Lyxulose + NADH + H+  (cytosol)
   Genes: eke:EK0264_11150

Subsystem: Pentose and glucuronate interconversions